MapMan bin: Protein biosynthesis > organelle translation machineries > mitochondrial ribosome > large subunit proteome > mtRPL5 component
Species: Chondrus crispus
Database: MapMan bin assignment (Mercator4 X4, Ensembl Plants 39)
Identifier: 17.6.1.1.6
Parent bin: Protein biosynthesis > organelle translation machineries > mitochondrial ribosome > large subunit proteome

Genes assigned to this bin (1):
- rpl5 (50S ribosomal protein L5)
